Path2Models BMID000000140447: Pyruvate metabolism
Organism: Photorhabdus asymbiotica subsp. asymbiotica (strain ATCC 43949 / 3105-77)
38 reactions and 69 genes.
The model assigns no subsystems; reactions are grouped by the KEGG pathway of their KEGG reaction, so a group may be only a fragment of its pathway. Arrows are two-way because the pipeline did not curate directions.

1. Acetyl-CoA:acetyl-CoA C-acetyltransferase, EC 2.3.1.16, 2.3.1.9
   CoA + acetoacetyl-CoA(4-) <=> 2 acetyl-CoA(4-)  (intracellular)
   Genes: PAU_03772
   KEGG R00238

2. acetyl-CoA:enzyme N6-(dihydrolipoyl)lysine S-acetyltransferase, EC 2.3.1.12
   dihydrolipoylprotein + acetyl-CoA(4-) <=> CoA + [Dihydrolipoyllysine-residue acetyltransferase] S-acetyldihydrolipoyllysine  (intracellular)
   Genes: PAU_01139 or PAU_01138 or PAU_01140
   KEGG R02569

3. R03270, EC 1.2.4.1
   H(+) + [Dihydrolipoyllysine-residue acetyltransferase] S-acetyldihydrolipoyllysine + Thiamine diphosphate <=> 2-Hydroxyethyl-ThPP + Enzyme N6-(lipoyl)lysine  (intracellular)
   Genes: PAU_01138 or PAU_01139 or PAU_01140
   KEGG R03270

4. pyruvate:thiamin diphosphate acetaldehydetransferase (decarboxylating), EC 1.2.4.1, 2.2.1.6, 4.1.1.1
   H(+) + H(+) + pyruvate + Thiamine diphosphate <=> CO(2) + 2-Hydroxyethyl-ThPP  (intracellular)
   Genes: PAU_01138 or PAU_01101 or PAU_01102 or PAU_04164 or PAU_04165 or PAU_01139 or PAU_01140 or MetaCyc_GJQ0_1183_MONOMER
   KEGG R00014

5. ATP:oxaloacetate carboxy-lyase (transphosphorylating;phosphoenolpyruvate-forming), EC 4.1.1.49
   CO(2) + ADP + phosphoenolpyruvate <=> ATP + oxaloacetate  (intracellular)
   Genes: PAU_00083 or PAU_04239 or MetaCyc_GJQ0_88_MONOMER
   KEGG R00341

6. (S)-malate:NAD+ oxidoreductase, EC 1.1.1.299, 1.1.1.37, 1.1.1.38
   H(+) + NADH(2-) + oxaloacetate <=> NAD(+) + (S)-malate  (intracellular)
   Genes: PAU_04048 or MetaCyc_GJQ0_4179_MONOMER
   KEGG R00342

7. (S)-malate hydro-lyase (fumarate-forming), EC 4.2.1.2
   H2O + fumarate(2-) <=> (S)-malate  (intracellular)
   Genes: PAU_02159 or MetaCyc_GJQ0_2232_MONOMER
   KEGG R01082

8. (S)-malate:NAD+ oxidoreductase (decarboxylating), EC 1.1.1.38, 1.1.1.39, 1.1.1.40, 4.1.1.3
   NAD(+) + (S)-malate <=> NADH(2-) + CO(2) + pyruvate  (intracellular)
   Genes: PAU_02896 or PAU_01820 or MetaCyc_GJQ0_1888_MONOMER or MetaCyc_GJQ0_2977_MONOMER
   KEGG R00214

9. phosphate:oxaloacetate carboxy-lyase (adding phosphate;phosphoenolpyruvate-forming), EC 4.1.1.31
   H(+) + oxaloacetate + phosphate <=> CO(2) + H2O + phosphoenolpyruvate  (intracellular)
   Genes: PAU_04239 or PAU_00083
   KEGG R00345

10. (S)-Malate:NADP+ oxidoreductase(oxaloacetate-decarboxylating), EC 1.1.1.38, 1.1.1.39, 1.1.1.40, 4.1.1.3
   CO(2) + pyruvate + NADPH <=> NADP(+) + (S)-malate  (intracellular)
   Genes: PAU_01820 or MetaCyc_GJQ0_1888_MONOMER
   KEGG R00216

11. acetyl-CoA:glyoxylate C-acetyltransferase (thioester-hydrolysing, carboxymethyl-forming), EC 2.3.3.9, 4.1.3.2
   H2O + acetyl-CoA(4-) + glyoxylate <=> H(+) + CoA + (S)-malate  (intracellular)
   Genes: PAU_00416 or MetaCyc_GJQ0_431_MONOMER
   KEGG R00472

12. (S)-malate:NADP+ oxidoreductase, EC 1.1.1.299, 1.1.1.82
   H(+) + oxaloacetate + NADPH <=> NADP(+) + (S)-malate  (intracellular)
   Genes: PAU_04048
   KEGG R00343

13. Acetaldehyde:NADP+ oxidoreductase, EC 1.2.1.3, 1.2.1.4, 1.2.1.5
   H2O + NADP(+) + acetaldehyde <=> 2 H(+) + acetate + NADPH  (intracellular)
   KEGG R00711

14. ATP:acetate phosphotransferase, EC 2.7.2.1, 2.7.2.15
   acetyl phosphate(2-) + ADP <=> acetate + ATP  (intracellular)
   Genes: PAU_01513 or MetaCyc_GJQ0_1576_MONOMER
   KEGG R00315

15. ATP:acetate adenylyltransferase, EC 6.2.1.1
   H(+) + acetate + ATP <=> diphosphate(3-) + acetyl AMP  (intracellular)
   Genes: PAU_00062
   KEGG R00316

16. acetyl adenylate:CoA acetyltransferase, EC 6.2.1.1
   H(+) + AMP + acetyl-CoA(4-) <=> CoA + acetyl AMP  (intracellular)
   Genes: PAU_00062
   KEGG R00236

17. diphosphate:acetate phosphotransferase, EC 2.7.2.12
   acetyl phosphate(2-) + phosphate <=> diphosphate(3-) + acetate  (intracellular)
   Genes: PAU_01513
   KEGG R00320

18. Acetyl phosphate phosphohydrolase, EC 3.6.1.7
   H2O + acetyl phosphate(2-) <=> H(+) + acetate + phosphate  (intracellular)
   Genes: PAU_02732
   KEGG R00317

19. Acetate:CoA ligase (ADP-forming), EC 6.2.1.13
   CoA + acetate + ATP <=> acetyl-CoA(4-) + ADP + phosphate  (intracellular)
   Genes: PAU_00062
   KEGG R00229

20. acetyl-CoA:3-methyl-2-oxobutanoate C-acetyltransferase (thioester-hydrolysing, carboxymethyl-forming), EC 2.3.3.13, 4.1.3.12
   H2O + acetyl-CoA(4-) + 3-methyl-2-oxobutanoate <=> H(+) + CoA + (2S)-2-isopropylmalate(2-)  (intracellular)
   Genes: PAU_01097 or MetaCyc_GJQ0_1142_MONOMER
   KEGG R01213

21. acetaldehyde:NAD+ oxidoreductase (CoA-acetylating), EC 1.2.1.10
   H(+) + NADH(2-) + acetyl-CoA(4-) <=> CoA + acetaldehyde + NAD(+)  (intracellular)
   Genes: PAU_02030 or MetaCyc_GJQ0_1125_MONOMER or MetaCyc_GJQ0_2226_MONOMER
   KEGG R00228

22. Acetaldehyde:NAD+ oxidoreductase, EC 1.17.1.4, 1.2.1.18, 1.2.1.19, 1.2.1.21, 1.2.1.22, 1.2.1.24, 1.2.1.28, 1.2.1.3, 1.2.1.31, 1.2.1.32, 1.2.1.36, 1.2.1.39, 1.2.1.41, 1.2.1.46, 1.2.1.47, 1.2.1.48, 1.2.1.5, 1.2.1.69, 1.2.1.8, 1.5.1.12
   H2O + acetaldehyde + NAD(+) <=> 2 H(+) + NADH(2-) + acetate  (intracellular)
   KEGG R00710

23. enzyme N6-(dihydrolipoyl)lysine:NAD+ oxidoreductase, EC 1.8.1.4
   H(+) + NADH(2-) + Enzyme N6-(lipoyl)lysine <=> dihydrolipoylprotein + NAD(+)  (intracellular)
   Genes: PAU_01140 or PAU_02973 or PAU_02974 or PAU_02673 or PAU_01138 or PAU_01139
   KEGG R07618

24. (R)-Lactate:NAD+ oxidoreductase, EC 1.1.1.28
   H(+) + NADH(2-) + pyruvate <=> (R)-lactate + NAD(+)  (intracellular)
   Genes: PAU_01690 or PAU_02421 or MetaCyc_GJQ0_2495_MONOMER or MetaCyc_GJQ0_1756_MONOMER
   KEGG R00704

25. (R)-S-Lactoylglutathione hydrolase, EC 3.1.2.6
   H(+) + (R)-lactate + glutathione <=> (R)-S-lactoylglutathionate(1-) + H2O  (intracellular)
   Genes: PAU_00858 or MetaCyc_GJQ0_895_MONOMER
   KEGG R01736

26. (R)-S-Lactoylglutathione methylglyoxal-lyase (isomerizing), EC 4.4.1.5
   methylglyoxal + glutathione <=> (R)-S-lactoylglutathionate(1-)  (intracellular)
   Genes: PAU_01932 or MetaCyc_GJQ0_2003_MONOMER
   KEGG R02530

27. (R)-Lactaldehyde:NAD+ oxidoreductase, EC 1.1.1.21, 1.1.1.78, 1.1.1.79
   H(+) + NADH(2-) + methylglyoxal <=> NAD(+) + (R)-lactaldehyde  (intracellular)
   Genes: PAU_02507
   KEGG R02527

28. (S)-lactaldehyde:NAD+ oxidoreductase, EC 1.2.1.-, 1.2.1.21, 1.2.1.22
   H2O + (S)-lactaldehyde + NAD(+) <=> 2 H(+) + NADH(2-) + (S)-lactate  (intracellular)
   KEGG R01446

29. acetyl-CoA:phosphate acetyltransferase, EC 2.3.1.8
   CoA + acetyl phosphate(2-) <=> acetyl-CoA(4-) + phosphate  (intracellular)
   Genes: PAU_01512 or MetaCyc_GJQ0_1575_MONOMER
   KEGG R00230

30. Acetyl-CoA:formate C-acetyltransferase, EC 1.97.1.4, 2.3.1.54
   CoA + pyruvate <=> acetyl-CoA(4-) + formate  (intracellular)
   Genes: PAU_02837 or PAU_01138 or PAU_01139 or PAU_01140 or MetaCyc_GJQ0_2917_MONOMER
   KEGG R00212

31. Acetyl-CoA:carbon-dioxide ligase (ADP-forming), EC 6.4.1.2
   H(+) + malonyl-CoA(5-) + ADP + phosphate <=> acetyl-CoA(4-) + ATP + bicarbonate  (intracellular)
   Genes: PAU_00660 or PAU_01453 or PAU_03706 or PAU_03707 or PAU_00440
   KEGG R00742

32. pyruvate:ferredoxin 2-oxidoreductase (CoA-acetylating), EC 1.2.7.-, 1.2.7.1
   H(+) + CO(2) + reduced ferredoxin + acetyl-CoA(4-) <=> CoA + oxidized ferredoxin + pyruvate  (intracellular)
   Genes: PAU_01138 or PAU_01139 or PAU_01140 or PAU_02837
   KEGG R01196

33. ATP:pyruvate 2-O-phosphotransferase, EC 2.7.1.40
   pyruvate + ATP <=> H(+) + ADP + phosphoenolpyruvate  (intracellular)
   Genes: PAU_01920 or PAU_02458 or PAU_01382 or PAU_01902 or PAU_04011 or MetaCyc_GJQ0_1989_MONOMER or MetaCyc_GJQ0_2532_MONOMER
   KEGG R00200

34. ATP:pyruvate,water phosphotransferase, EC 2.7.9.2
   H2O + pyruvate + ATP <=> 2 H(+) + AMP + phosphoenolpyruvate + phosphate  (intracellular)
   Genes: PAU_01902 or PAU_04011 or PAU_01920 or PAU_02458 or MetaCyc_GJQ0_1971_MONOMER or MetaCyc_GJQ0_4138_MONOMER
   KEGG R00199

35. NTP:pyruvate O2-phosphotransferase, EC 2.7.1.40
   pyruvate + ribonucleoside triphosphate <=> ribonucleoside diphosphate + phosphoenolpyruvate  (intracellular)
   Genes: PAU_01920 or PAU_02458 or PAU_01902 or PAU_04011
   KEGG R02320

36. GTP:oxaloacetate carboxy-lyase (adding GTP;phosphoenolpyruvate-forming), EC 4.1.1.32
   H(+) + oxaloacetate + GTP <=> CO(2) + GDP(2-) + phosphoenolpyruvate  (intracellular)
   Genes: PAU_00083 or PAU_04239
   KEGG R00431

37. ITP:oxaloacetate carboxy-lyase (adding ITP; phosphoenolpyruvate-forming), EC 4.1.1.32, 4.1.1.49
   H(+) + CO(2) + phosphoenolpyruvate + IDP <=> ITP(3-) + oxaloacetate  (intracellular)
   Genes: PAU_00083 or PAU_04239
   KEGG R00726

38. Succinate:ubiquinone oxidoreductase, EC 1.3.5.1
   succinate(2-) + Ubiquinone <=> Ubiquinol + fumarate(2-)  (intracellular)
   Genes: PAU_02975 or PAU_02976 or PAU_02977 or PAU_02978 or PAU_03748 or PAU_03749 or PAU_03750 or PAU_03751
   KEGG R02164

Genes: PAU_01138, PAU_01101, PAU_01102, PAU_04164, PAU_04165, PAU_01139, PAU_01140, MetaCyc_GJQ0_1183_MONOMER, PAU_01920, PAU_02458, PAU_01382, PAU_01902, PAU_04011, MetaCyc_GJQ0_1989_MONOMER, MetaCyc_GJQ0_2532_MONOMER, PAU_02973, PAU_02974, PAU_02673, PAU_00083, PAU_04239, MetaCyc_GJQ0_88_MONOMER, PAU_02159, MetaCyc_GJQ0_2232_MONOMER, PAU_04048, MetaCyc_GJQ0_4179_MONOMER, PAU_03772, PAU_01097, MetaCyc_GJQ0_1142_MONOMER, PAU_02030, MetaCyc_GJQ0_1125_MONOMER, MetaCyc_GJQ0_2226_MONOMER, PAU_01512, MetaCyc_GJQ0_1575_MONOMER, PAU_01513, MetaCyc_GJQ0_1576_MONOMER, MetaCyc_GJQ0_1971_MONOMER, MetaCyc_GJQ0_4138_MONOMER, PAU_01932, MetaCyc_GJQ0_2003_MONOMER, PAU_01690, PAU_02421, MetaCyc_GJQ0_2495_MONOMER, MetaCyc_GJQ0_1756_MONOMER, PAU_00858, MetaCyc_GJQ0_895_MONOMER, PAU_02896, PAU_01820, MetaCyc_GJQ0_1888_MONOMER, MetaCyc_GJQ0_2977_MONOMER, PAU_02837, MetaCyc_GJQ0_2917_MONOMER, PAU_00416, MetaCyc_GJQ0_431_MONOMER, PAU_00062, PAU_00660, PAU_01453, PAU_03706, PAU_03707, PAU_00440, PAU_02507, PAU_02732, PAU_02975, PAU_02976, PAU_02977, PAU_02978, PAU_03748, PAU_03749, PAU_03750, PAU_03751